AGORA2 Achromobacter xylosoxidans NCTC10807: genome-scale metabolic model of Achromobacter xylosoxidans NCTC10807 (version 2.01)
AGORA2 reconstructs the metabolism of human-associated microbes: drafts from KBase/ModelSEED refined with the DEMETER pipeline (Heinken et al. 2023, PMID 36658342).

The model has 1595 reactions, 1400 metabolites and 985 genes. Metabolites by compartment: cytosol 1118, extracellular space 141, periplasm 141.

Subsystems (reactions, genes):
- Transport, periplasmatic: 295, 0
- Glycerophospholipid metabolism: 181, 25
- Fatty acid synthesis: 151, 82
- Exchange/demand reaction: 148, 109
- Nucleotide interconversion: 57, 32
- Valine, leucine, and isoleucine metabolism: 45, 70
- Cell wall biosynthesis: 45, 24
- Lipopolysaccharide biosynthesis: 30, 18
- Arginine and proline metabolism: 25, 46
- Reactions with no subsystem: 25, 18
- Glycolysis/gluconeogenesis: 24, 44
- Citric acid cycle: 23, 22
- Methionine and cysteine metabolism: 21, 23
- Glyoxylate and dicarboxylate metabolism: 20, 26
- Pyruvate metabolism: 20, 38
- Pentose phosphate pathway: 20, 21
- Folate metabolism: 20, 15
- NAD metabolism: 20, 15
- Phenylalanine metabolism: 19, 22
- Glycine, serine, alanine, and threonine metabolism: 19, 43
- Peptide metabolism: 18, 6
- Terpenoid backbone biosynthesis: 18, 11
- Ubiquinone and other terpenoid-quinone biosynthesis: 17, 8
- Histidine metabolism: 17, 32
- Tryptophan metabolism: 14, 24
- Vitamin B2 metabolism: 13, 13
- Vitamin B6 metabolism: 12, 13
- Purine catabolism: 12, 8
- Purine synthesis: 12, 11
- Tyrosine metabolism: 11, 31
- Butanoate metabolism: 10, 30
- Glutamate metabolism: 10, 11
- Vitamin B12 metabolism: 10, 2
- CoA synthesis: 10, 9
- Thiamine metabolism: 10, 16
- Alanine and aspartate metabolism: 10, 34
- Pyrimidine catabolism: 10, 5
- Propanoate metabolism: 9, 31
- Fatty acid oxidation: 9, 17
- Pyrimidine synthesis: 9, 17
- Nitrogen metabolism: 9, 5
- Heme synthesis: 9, 8
- Pentose and glucuronate interconversions: 8, 8
- Glutathione metabolism: 8, 17
- Urea cycle: 8, 15
- Aminosugar metabolism: 8, 14
- Lysine metabolism: 7, 9
- Starch and sucrose metabolism: 7, 4
- Biotin metabolism: 7, 11
- Fructose and mannose metabolism: 6, 8
- Sulfur metabolism: 6, 13
- Benzoate degradation: 5, 7
- Ascorbate and aldarate metabolism: 5, 4
- Beta-alanine metabolism: 5, 9
- Galactose metabolism: 5, 12
- Unassigned: 5, 6
- Cholesterol metabolism: 4, 3
- Nucleotide salvage pathway: 3, 3
- Naphthalene degradation: 3, 1
- Inositol phosphate metabolism: 3, 2
- Others: 3, 5
- ROS detoxification: 3, 9
- Polycyclic aromatic hydrocarbon degradation: 2, 1
- Nucleotide sugar metabolism: 2, 2
- tRNA Charging: 2, 2
- Tetrahydrobiopterin metabolism: 2, 3
- Drug metabolism: 2, 0
- Carbon fixation pathways in prokaryotes: 1, 23
- Phosphonate and phosphinate metabolism: 1, 1
- Aminobenzoate degradation: 1, 3
- Transport, extracellular: 1, 0
- Miscellaneous: 1, 2
- Biosynthesis of siderophore group nonribosomal peptides: 1, 4
- Aminophosphonate metabolism: 1, 1
- Oxidative phosphorylation: 1, 1
- Selenoamino acid metabolism: 1, 1